Oxidoreductases: acting on the aldehyde or oxo group of donors (EC 1.2) in the metabolic network rhea_CHLTR of Chlamydia trachomatis serovar D (strain ATCC VR-885 / DSM 19411 / UW-3/Cx)

- glutamyl-tRNA reductase: tRNA(Glu) + NADP(+) + (S)-4-amino-5-oxopentanoate <=> NADPH + L-Glutamyl-tRNA(Glu) [generic compartment 1]. Genes: hemA. EC 1.2.1.70
- glyceraldehyde-3-phosphate dehydrogenase (phosphorylating): (2R)-3-phospho-glyceroyl phosphate + NADH + H(+) <=> NAD(+) + D-glyceraldehyde 3-phosphate + phosphate [generic compartment 1]. Genes: gapA. EC 1.2.1.12
